One subsystem of EMBL GEMs bacterium A52C2, a genome-scale metabolic model of bacterium A52C2: 49 reactions and 21 genes.
The model file names no subsystems; reactions are grouped by the subsystem or pathway that their identifiers have in BiGG, VMH, KEGG or MetaCyc, so a group may be only a fragment of its pathway.

1. Acetyl-CoA C-acetyltransferase, EC 2.3.1.9
   2 Acetyl-CoA <=> Acetoacetyl-CoA + CoA  (cytosol)
   Genes: WP_092496576.1 or WP_092497184.1

2. 3-hydroxyacyl-CoA dehydrogenase (acetoacetyl-CoA), EC 1.1.1.35
   Acetoacetyl-CoA + H+ + NADH <=> (S)-3-Hydroxybutanoyl-CoA + NAD+  (cytosol)
   Genes: WP_092499259.1

3. 3-hydroxyacyl-CoA dehydratase (3-hydroxybutanoyl-CoA), EC 4.2.1.55
   (S)-3-Hydroxybutanoyl-CoA <=> Crotonoyl-CoA + H2O  (cytosol)
   Genes: WP_092495742.1 or WP_092495745.1 or WP_092499737.1

4. Acyl-CoA dehydrogenase (butanoyl-CoA), EC 1.3.99.3
   Butanoyl-CoA + FAD <=> Crotonoyl-CoA + FADH2  (cytosol)
   Genes: WP_092495311.1

5. 3-hydroxyacyl-CoA dehydrogenase (acetoacetyl-CoA), EC 1.1.1.35
   (S)-3-Hydroxybutanoyl-CoA + NAD+ => Acetoacetyl-CoA + H+ + NADH  (cytosol)
   Genes: WP_092495742.1 or WP_092499638.1

6. Acetyl-CoA C-acyltransferase (dodecanoyl-CoA) (r), EC 2.3.1.9
   Acetyl-CoA + Dodecanoyl-CoA (n-C12:0CoA) <=> 3-Oxotetradecanoyl-CoA + CoA  (cytosol)

7. 3-hydroxyacyl-CoA dehydrogenase (3-oxotetradecanoyl-CoA), EC 1.1.1.35
   3-Oxotetradecanoyl-CoA + H+ + NADH <=> (S)-3-Hydroxytetradecanoyl-CoA + NAD+  (cytosol)
   Genes: WP_092499259.1

8. 3-hydroxyacyl-CoA dehydratase (3-hydroxytetradecanoyl-CoA), EC 4.2.1.74
   (S)-3-Hydroxytetradecanoyl-CoA <=> H2O + Trans-Tetradec-2-enoyl-CoA  (cytosol)
   Genes: WP_092495745.1 or WP_092499737.1

9. Acyl-CoA dehydrogenase (tetradecanoyl-CoA), EC 1.3.99.3
   FAD + Tetradecanoyl-CoA (n-C14:0CoA) <=> FADH2 + Trans-Tetradec-2-enoyl-CoA  (cytosol)
   Genes: WP_092495311.1

10. 3-cis-2-trans-enoyl-CoA isomerase, EC 5.3.3.8
   Tetradecenoyl-CoA (n-C14:1CoA) <=> Trans-Tetradec-2-enoyl-CoA  (cytosol)
   Genes: WP_092495745.1 or WP_092499737.1

11. 3-hydroxyacyl-CoA dehydrogenase (3-oxotetradecanoyl-CoA), EC 1.1.1.35
   (S)-3-Hydroxytetradecanoyl-CoA + NAD+ => 3-Oxotetradecanoyl-CoA + H+ + NADH  (cytosol)
   Genes: WP_092499638.1

12. Acetyl-CoA carboxylase, EC 6.4.1.2
   Acetyl-CoA + ATP + Bicarbonate => ADP + H+ + Malonyl-CoA + Phosphate  (cytosol)
   Genes: WP_092495257.1 and WP_092496359.1 and WP_092496925.1 and WP_092496926.1

13. Malonyl-CoA-ACP transacylase, EC 2.3.1.86
   Acyl carrier protein + Malonyl-CoA <=> CoA + Malonyl-[acyl-carrier protein]  (cytosol)
   Genes: WP_092495569.1

14. Fatty acid biosynthesis (n-C12:0)
   Acetoacetyl-ACP + 14 H+ + 4 Malonyl-[acyl-carrier protein] + 10 NADPH => 4 Acyl carrier protein + 4 CO2 + Dodecanoyl-ACP (n-C12:0ACP) + 5 H2O + 10 NADP+  (cytosol)
   Genes: (WP_092495567.1 and WP_092495568.1 and WP_092496234.1 and WP_092496236.1) or (WP_092495568.1 and WP_092496234.1 and WP_092496235.1 and WP_092496236.1)

15. Acetyl-CoA ACP transacylase, EC 2.3.1.86
   Acyl carrier protein + Acetyl-CoA <=> Acetyl-ACP + CoA  (cytosol)
   Genes: WP_092495291.1 or WP_092495567.1 or WP_092496235.1 or (WP_092495291.1 and WP_092495627.1)

16. Beta-ketoacyl-ACP synthase, EC 2.3.1.86
   Acetyl-ACP + H+ + Malonyl-[acyl-carrier protein] => Acyl carrier protein + Acetoacetyl-ACP + CO2  (cytosol)
   Genes: WP_092495291.1 or WP_092495567.1 or WP_092496235.1

17. Fatty acid biosynthesis (n-C14:0)
   Acetoacetyl-ACP + 17 H+ + 5 Malonyl-[acyl-carrier protein] + 12 NADPH => 5 Acyl carrier protein + 5 CO2 + 6 H2O + Myristoyl-ACP (n-C14:0ACP) + 12 NADP+  (cytosol)
   Genes: (WP_092495567.1 and WP_092495568.1 and WP_092496234.1 and WP_092496236.1) or (WP_092495568.1 and WP_092496234.1 and WP_092496235.1 and WP_092496236.1)

18. Fatty acid biosynthesis (n-C16:0)
   Acetoacetyl-ACP + 20 H+ + 6 Malonyl-[acyl-carrier protein] + 14 NADPH => 6 Acyl carrier protein + 6 CO2 + 7 H2O + 14 NADP+ + Palmitoyl-ACP (n-C16:0ACP)  (cytosol)
   Genes: (WP_092495567.1 and WP_092495568.1 and WP_092496234.1 and WP_092496236.1) or (WP_092495568.1 and WP_092496234.1 and WP_092496235.1 and WP_092496236.1)

19. 3-hydroxy-myristoyl-ACP synthesis
   Dodecanoyl-ACP (n-C12:0ACP) + 2 H+ + Malonyl-[acyl-carrier protein] + NADPH => (R)-3-Hydroxytetradecanoyl-[acyl-carrier protein] + Acyl carrier protein + CO2 + NADP+  (cytosol)
   Genes: (WP_092495567.1 and WP_092495568.1) or (WP_092495568.1 and WP_092496235.1)

20. Beta-ketoacyl-ACP synthase (2), EC 2.3.1.180
   Acetyl-CoA + H+ + Malonyl-[acyl-carrier protein] => Acetoacetyl-ACP + CO2 + CoA  (cytosol)
   Genes: WP_092495291.1 or WP_092495567.1

21. Malonyl-ACP decarboxylase, EC 4.1.1.87
   H+ + Malonyl-[acyl-carrier protein] => Acetyl-ACP + CO2  (cytosol)
   Genes: WP_092495291.1 or WP_092495567.1 or WP_092496235.1

22. Acyl-CoA dehydrogenase (hexanoyl-CoA), EC 1.3.99.3
   FAD + Hexanoyl-CoA (n-C6:0CoA) <=> FADH2 + Trans-Hex-2-enoyl-CoA  (cytosol)
   Genes: WP_092495311.1

23. 3-hydroxyacyl-CoA dehydratase (3-hydroxyhexanoyl-CoA), EC 4.2.1.74
   (S)-3-Hydroxyhexanoyl-CoA <=> H2O + Trans-Hex-2-enoyl-CoA  (cytosol)
   Genes: WP_092495745.1 or WP_092499737.1

24. Acyl-CoA dehydrogenase (octanoyl-CoA), EC 1.3.99.3
   FAD + Octanoyl-CoA (n-C8:0CoA) <=> FADH2 + Trans-Oct-2-enoyl-CoA  (cytosol)
   Genes: WP_092495311.1

25. 3-hydroxyacyl-CoA dehydratase (3-hydroxyoctanoyl-CoA), EC 4.2.1.74
   (S)-3-Hydroxyoctanoyl-CoA <=> H2O + Trans-Oct-2-enoyl-CoA  (cytosol)
   Genes: WP_092495745.1 or WP_092499737.1

26. Acyl-CoA dehydrogenase (decanoyl-CoA), EC 1.3.99.3
   Decanoyl-CoA (n-C10:0CoA) + FAD <=> Trans-Dec-2-enoyl-CoA + FADH2  (cytosol)
   Genes: WP_092495311.1

27. 3-hydroxyacyl-CoA dehydratase (3-hydroxydecanoyl-CoA), EC 4.2.1.74
   (S)-3-Hydroxydecanoyl-CoA <=> Trans-Dec-2-enoyl-CoA + H2O  (cytosol)
   Genes: WP_092495745.1 or WP_092499737.1

28. Acyl-CoA dehydrogenase (dodecanoyl-CoA), EC 1.3.99.3
   Dodecanoyl-CoA (n-C12:0CoA) + FAD => Trans-Dodec-2-enoyl-CoA + FADH2  (cytosol)
   Genes: WP_092495311.1

29. 3-hydroxyacyl-CoA dehydratase (3-hydroxydodecanoyl-CoA), EC 4.2.1.74
   (S)-3-Hydroxydodecanoyl-CoA <=> Trans-Dodec-2-enoyl-CoA + H2O  (cytosol)
   Genes: WP_092495745.1 or WP_092499737.1

30. Acyl-CoA dehydrogenase (hexadecanoyl-CoA), EC 1.3.99.3
   FAD + Palmitoyl-CoA (n-C16:0CoA) <=> FADH2 + Trans-Hexadec-2-enoyl-CoA  (cytosol)
   Genes: WP_092495311.1

31. 3-cis-2-trans-enoyl-CoA isomerase, EC 5.3.3.8
   Hexadecenoyl-CoA (n-C16:1CoA) <=> Trans-Hexadec-2-enoyl-CoA  (cytosol)
   Genes: WP_092495745.1 or WP_092499737.1

32. 3-hydroxyacyl-CoA dehydratase (3-hydroxyhexadecanoyl-CoA), EC 4.2.1.74
   (S)-3-Hydroxyhexadecanoyl-CoA <=> H2O + Trans-Hexadec-2-enoyl-CoA  (cytosol)
   Genes: WP_092495745.1 or WP_092499737.1

33. Acyl-CoA dehydrogenase (octadecanoyl-CoA)
   FAD + Stearoyl-CoA (n-C18:0CoA) <=> FADH2 + Trans-Octadec-2-enoyl-CoA  (cytosol)
   Genes: WP_092495311.1

34. 3-cis-2-trans-enoyl-CoA isomerase, EC 5.3.3.8
   Octadecenoyl-CoA (n-C18:1CoA) <=> Trans-Octadec-2-enoyl-CoA  (cytosol)
   Genes: WP_092495745.1 or WP_092499737.1

35. 3-hydroxyacyl-CoA dehydratase (3-hydroxyoctadecanoyl-CoA), EC 4.2.1.134
   (S)-3-Hydroxyoctadecanoyl-CoA <=> H2O + Trans-Octadec-2-enoyl-CoA  (cytosol)
   Genes: WP_092495745.1 or WP_092499737.1

36. CDP-Diacylglycerol pyrophostatase (Ecoli)
   H2O + 0.02 CDPdiacylglycerol (E coli) => CMP + 2 H+ + 0.02 Phosphatidate (E.coli)  (cytosol)

37. CDP-Diacylglycerol synthetase (Ecoli)
   CTP + H+ + 0.02 Phosphatidate (E.coli) <=> Diphosphate + 0.02 CDPdiacylglycerol (E coli)  (cytosol)
   Genes: WP_092496802.1

38. 3-hydroxyacyl-CoA dehydrogenase (3-oxohexanoyl-CoA), EC 1.1.1.35
   3-Oxohexanoyl-CoA + H+ + NADH <=> (S)-3-Hydroxyhexanoyl-CoA + NAD+  (cytosol)
   Genes: WP_092499259.1

39. 3-hydroxyacyl-CoA dehydrogenase (3-oxohexanoyl-CoA), EC 1.1.1.35
   (S)-3-Hydroxyhexanoyl-CoA + NAD+ => 3-Oxohexanoyl-CoA + H+ + NADH  (cytosol)
   Genes: WP_092499638.1

40. 3-hydroxyacyl-CoA dehydrogenase (3-oxooctanoyl-CoA), EC 1.1.1.35
   3-Oxooctanoyl-CoA + H+ + NADH <=> (S)-3-Hydroxyoctanoyl-CoA + NAD+  (cytosol)
   Genes: WP_092499259.1

41. 3-hydroxyacyl-CoA dehydrogenase (3-oxooctanoyl-CoA), EC 1.1.1.35
   (S)-3-Hydroxyoctanoyl-CoA + NAD+ => 3-Oxooctanoyl-CoA + H+ + NADH  (cytosol)
   Genes: WP_092499638.1

42. 3-hydroxyacyl-CoA dehydrogenase (3-oxodecanoyl-CoA), EC 1.1.1.35
   3-Oxodecanoyl-CoA + H+ + NADH <=> (S)-3-Hydroxydecanoyl-CoA + NAD+  (cytosol)
   Genes: WP_092499259.1

43. 3-hydroxyacyl-CoA dehydrogenase (3-oxodecanoyl-CoA), EC 1.1.1.35
   (S)-3-Hydroxydecanoyl-CoA + NAD+ => 3-Oxodecanoyl-CoA + H+ + NADH  (cytosol)
   Genes: WP_092499638.1

44. 3-hydroxyacyl-CoA dehydrogenase (3-oxododecanoyl-CoA), EC 1.1.1.35
   3-Oxododecanoyl-CoA + H+ + NADH <=> (S)-3-Hydroxydodecanoyl-CoA + NAD+  (cytosol)
   Genes: WP_092499259.1

45. 3-hydroxyacyl-CoA dehydrogenase (3-oxododecanoyl-CoA), EC 1.1.1.35
   (S)-3-Hydroxydodecanoyl-CoA + NAD+ => 3-Oxododecanoyl-CoA + H+ + NADH  (cytosol)
   Genes: WP_092499638.1

46. 3-hydroxyacyl-CoA dehydrogenase (3-oxohexadecanoyl-CoA), EC 1.1.1.35
   3-Oxohexadecanoyl-CoA + H+ + NADH <=> (S)-3-Hydroxyhexadecanoyl-CoA + NAD+  (cytosol)
   Genes: WP_092499259.1

47. 3-hydroxyacyl-CoA dehydrogenase (3-oxohexadecanoyl-CoA), EC 1.1.1.35
   (S)-3-Hydroxyhexadecanoyl-CoA + NAD+ => 3-Oxohexadecanoyl-CoA + H+ + NADH  (cytosol)
   Genes: WP_092499638.1

48. 3-hydroxyacyl-CoA dehydrogenase (3-oxooctadecanoyl-CoA), peroxisomal, EC 1.1.1.35
   3-Oxooctadecanoyl-CoA + H+ + NADH <=> (S)-3-Hydroxyoctadecanoyl-CoA + NAD+  (cytosol)
   Genes: WP_092499259.1

49. 3-hydroxyacyl-CoA dehydrogenase (3-oxooctadecanoyl-CoA), EC 1.1.1.35
   (S)-3-Hydroxyoctadecanoyl-CoA + NAD+ => 3-Oxooctadecanoyl-CoA + H+ + NADH  (cytosol)

Genes: WP_092496576.1, WP_092497184.1, WP_092495257.1, WP_092496359.1, WP_092496925.1, WP_092496926.1, WP_092495311.1, WP_092495291.1, WP_092495567.1, WP_092496235.1, WP_092495627.1, WP_092495568.1, WP_092496234.1, WP_092496236.1, WP_092495745.1, WP_092499737.1, WP_092496802.1, WP_092495742.1, WP_092499259.1, WP_092499638.1, WP_092495569.1

Subsystem: Membrane Lipid Metabolism